A KEGG organism pathway
Organism: Hirundo rustica (Barn swallow) (Eukaryotes > Animals > Birds > Passeriformes)
Projected from a reference pathway through KEGG orthologs, so not all of it need apply to this organism.

Reaction sequence 1
1. D-Galactose <=> alpha-D-Galactose (R10619, EC 5.1.3.3). Catalysed by aldose 1-epimerase: GALM (120749925).
2. alpha-D-Galactose => alpha-D-Galactose 1-phosphate. ATP + alpha-D-Galactose <=> ADP + alpha-D-Galactose 1-phosphate (R01092, EC 2.7.1.6). Catalysed by galactokinase: GALK1 (120760929).
3. alpha-D-Galactose 1-phosphate + UDP-glucose <=> UDP-alpha-D-galactose + D-Glucose 1-phosphate. UDP-glucose + alpha-D-Galactose 1-phosphate <=> D-Glucose 1-phosphate + UDP-alpha-D-galactose (R00955, EC 2.7.7.12). Catalysed by UDPglucose--hexose-1-phosphate uridylyltransferase: GALT (120765307).
4. UDP-alpha-D-galactose <=> UDP-glucose. UDP-glucose <=> UDP-alpha-D-galactose (R00291, EC 5.1.3.2). Catalysed by UDP-glucose 4-epimerase: GALE (120763176).

Further reactions
- D-Tagatose 6-phosphate <=> D-Tagatose 1,6-bisphosphate. D-Tagatose 6-phosphate + ATP <=> D-Tagatose 1,6-bisphosphate + ADP (R03236, EC 2.7.1.11). Catalysed by 6-phosphofructokinase 1: PFKP (120750150), PFKL (120757318), PFKM (120764450).
- D-Tagatose 6-phosphate <=> D-Tagatose 1,6-bisphosphate. CTP + D-Tagatose 6-phosphate <=> CDP + D-Tagatose 1,6-bisphosphate (R03237, EC 2.7.1.11). Catalysed by 6-phosphofructokinase 1: PFKP, PFKL, PFKM.
- D-Tagatose 6-phosphate <=> D-Tagatose 1,6-bisphosphate. UTP + D-Tagatose 6-phosphate <=> UDP + D-Tagatose 1,6-bisphosphate (R03238, EC 2.7.1.11). Catalysed by 6-phosphofructokinase 1: PFKP, PFKL, PFKM.
- D-Tagatose 6-phosphate <=> D-Tagatose 1,6-bisphosphate. ITP + D-Tagatose 6-phosphate <=> IDP + D-Tagatose 1,6-bisphosphate (R03239, EC 2.7.1.11). Catalysed by 6-phosphofructokinase 1: PFKP, PFKL, PFKM.
- UDP-alpha-D-galactose => Lactose. UDP-alpha-D-galactose + D-Glucose <=> UDP + Lactose (R00503, EC 2.4.1.22). Catalysed by beta-1,4-galactosyltransferase 1: B4GALT1 (120765371); beta-1,4-galactosyltransferase 2: B4GALT2 (120756303).
- Lactose => alpha-D-Glucose + D-Galactose. Lactose + H2O <=> alpha-D-Glucose + D-Galactose (R01678, EC 3.2.1.108, 3.2.1.23). Catalysed by lactase-phlorizin hydrolase: LCT (120755091); beta-galactosidase: GLB1 (120755572).
- alpha-D-Glucose <=> alpha-D-Glucose 6-phosphate. ATP + alpha-D-Glucose <=> ADP + alpha-D-Glucose 6-phosphate (R01786, EC 2.7.1.1, 2.7.1.2). Catalysed by hexokinase: 120755927, HK1 (120756173), HK3 (120759247), 120764097; glucokinase: GCK (120764125).
- alpha-D-Glucose 6-phosphate <=> alpha-D-Glucose. alpha-D-Glucose 6-phosphate + H2O <=> alpha-D-Glucose + Orthophosphate (R01788, EC 3.1.3.9). Catalysed by glucose-6-phosphatase: G6PC3 (120748044), G6PC2 (120755098), G6PC1 (120763783).
- alpha-D-Galactosyl-(1->3)-1D-myo-inositol <=> D-Galactose + myo-Inositol. alpha-D-Galactosyl-(1->3)-1D-myo-inositol + H2O <=> myo-Inositol + D-Galactose (R01194, EC 3.2.1.22). Catalysed by alpha-galactosidase: GLA (120762100).
- Raffinose => Sucrose. Raffinose + H2O <=> D-Galactose + Sucrose (R01103, EC 3.2.1.22). Catalysed by alpha-galactosidase: GLA.
- Sucrose => D-Glucose + D-Fructose. Sucrose + H2O <=> D-Fructose + D-Glucose (R00801, EC 3.2.1.20). Catalysed by alpha-glucosidase: 120751883; maltase-glucoamylase: SI (120757316); lysosomal alpha-glucosidase: 120759797, GAA (120761134); neutral alpha-glucosidase C: GANC (120754072).
- Melibiose => D-Galactose + D-Glucose. Melibiose + H2O <=> D-Galactose + D-Glucose (R01101, EC 3.2.1.22). Catalysed by alpha-galactosidase: GLA.
- Stachyose => D-Galactose + Raffinose. Stachyose + H2O <=> Raffinose + D-Galactose (R03634, EC 3.2.1.22). Catalysed by alpha-galactosidase: GLA.
- D-Gal alpha 1->6D-Gal alpha 1->6D-Glucose => Melibiose + D-Galactose. D-Gal alpha 1->6D-Gal alpha 1->6D-Glucose + H2O <=> D-Galactose + Melibiose (R05549, EC 3.2.1.22). Catalysed by alpha-galactosidase: GLA.
- D-Glucose 1-phosphate <=> UDP-glucose. UTP + D-Glucose 1-phosphate <=> Diphosphate + UDP-glucose (R00289, EC 2.7.7.9). Catalysed by UTP--glucose-1-phosphate uridylyltransferase: UGP2 (120750169).
- D-Glucose 1-phosphate <=> alpha-D-Glucose 6-phosphate (R00959, EC 5.4.2.2). Catalysed by phosphoglucomutase: PGM1 (120756770); phosphoglucomutase / phosphopentomutase: PGM2 (120753419).
- 3-beta-D-Galactosyl-sn-glycerol <=> Glycerol + D-Galactose. 3-beta-D-Galactosyl-sn-glycerol + H2O <=> D-Galactose + Glycerol (R01104, EC 3.2.1.22). Catalysed by alpha-galactosidase: GLA.
- Epimelibiose <=> D-Mannose + D-Galactose. Epimelibiose + H2O <=> D-Mannose + D-Galactose (R01329, EC 3.2.1.22). Catalysed by alpha-galactosidase: GLA.
- Melibiitol <=> D-Sorbitol + D-Galactose. Melibiitol + H2O <=> D-Sorbitol + D-Galactose (R02926, EC 3.2.1.22). Catalysed by alpha-galactosidase: GLA.

The pathway described above: Galactose metabolism - Hirundo rustica (Barn swallow)
KEGG pathway hrt00052
Class: Metabolism > Carbohydrate metabolism

Modules complete in this genome
- Galactose degradation, Leloir pathway, galactose => alpha-D-glucose-1P (M00632)
- UDP-Gal biosynthesis, Gal => UDP-Gal (M00554)
